Organism: Rattus norvegicus (translated from human by orthology)
Evidence: text mining, prediction, high-throughput screens or automatic expansion of pathway diagrams; not curated as such by hand

Text-mined or predicted regulation:
A0A8I6GCP2 acts on [this gene product] [NetworKIN; PMID 17570479]
Cdk2 acts on [this gene product] [NetworKIN; PMID 17570479]
Rps6ka3 acts on [this gene product] [NetworKIN; PMID 17570479]
E2f4 regulates transcription of [this gene product] [HTRIdb, PAZAR, DoRothEA confidence D; PMID 17531812]
Phosphorylation at Ser81 by Csnk2a1 [PhosphoNetworks]
Phosphorylation at Thr82 by Csnk2a1 [PhosphoNetworks]
Phosphorylation at Ser99 by Csnk2a1 [PhosphoNetworks]; Dyrk2 [PhosphoNetworks]
Phosphorylation at Ser100 by Csnk2a1 [PhosphoNetworks]
Phosphorylation at Ser182 by A0A8I6GCP2 [KEA; PMID 17570479]; Csnk2a1 [PhosphoNetworks]
Phosphorylation at Ser185 by Csnk2a1 [PhosphoNetworks]
Phosphorylation at Ser246 by Csnk2a1 [PhosphoNetworks]
Phosphorylation at Ser302 by Csnk2a1 [PhosphoNetworks]
Phosphorylation at Ser309 by Csnk2a1 [PhosphoNetworks]; Akt1 [PhosphoNetworks]
Phosphorylation at Ser469 by Csnk2a1 [PhosphoNetworks]
Phosphorylation at Ser490 by Csnk2a1 [PhosphoNetworks]

Target: Hirip3
Identifier: E9PSX7